One subsystem of EMBL GEMs Halobacillus kuroshimensis DSM 18393, a genome-scale metabolic model of Halobacillus kuroshimensis DSM 18393: 24 reactions and 19 genes.
The model file names no subsystems; reactions are grouped by the subsystem or pathway that their identifiers have in BiGG, VMH, KEGG or MetaCyc, so a group may be only a fragment of its pathway.

1. Homoserine O trans acetylase, EC 2.3.1.31
   Acetyl-CoA + L-Homoserine <=> CoA + O Acetyl L homoserine  (cytosol)
   Genes: WP_027953366.1 or WP_027956866.1

2. O acetylhomoserine  thiol  lyase, EC 2.5.1.49
   Hydrogen sulfide + O Acetyl L homoserine => Acetate + H+ + L-Homocysteine  (cytosol)
   Genes: WP_027953365.1 or WP_027956866.1 or WP_027956867.1

3. Homocysteine S-methyltransferase, EC 2.1.1.10
   S-Adenosyl-L-methionine + L-Homocysteine => S-Adenosyl-L-homocysteine + H+ + L-Methionine  (cytosol)
   Genes: WP_027954621.1 or WP_035531797.1

4. S-adenosylhomocysteine nucleosidase, EC 3.2.2.9
   S-Adenosyl-L-homocysteine + H2O => Adenine + S-Ribosyl-L-homocysteine  (cytosol)
   Genes: WP_027955317.1

5. S-ribosylhomocysteine cleavage enzyme, EC 4.4.1.21
   S-Ribosyl-L-homocysteine => 4,5-dihydroxy-2,3-pentanedione + L-Homocysteine  (cytosol)
   Genes: WP_027956085.1

6. 4,5-dihydroxy-2,3-pentanedione cyclization (spontaneous)
   4,5-dihydroxy-2,3-pentanedione => H2O + 4-hydroxy-5-methyl-3(2H)-furanone  (cytosol)
   Genes: none (spontaneous)

7. Homocysteine Methyltransferase, EC 2.1.1.10
   L-Homocysteine + S-Methyl-L-methionine => H+ + 2 L-Methionine  (cytosol)
   Genes: WP_035531797.1

8. Methionine adenosyltransferase, EC 2.5.1.6
   ATP + H2O + L-Methionine => S-Adenosyl-L-methionine + Phosphate + Diphosphate  (cytosol)
   Genes: WP_027956481.1

9. Cytosine 5 methyltransferase, EC 2.1.1.37
   S-Adenosyl-L-methionine + Cytosine <=> S-Adenosyl-L-homocysteine + H+ + 5-Methylcytosine  (cytosol)

10. Methionine g lyase, EC 4.4.1.11
   H2O + L-Methionine => 2-Oxobutanoate + Ammonium + Methanethiol  (cytosol)
   Genes: WP_027953359.1

11. Methionine oxidation (spontaneous)
   Hydrogen peroxide + L-Methionine => H2O + L-Methionine Sulfoxide  (cytosol)
   Genes: none (spontaneous)

12. L-methionine-S-oxide reductase, EC 1.8.4.14
   L-Methionine Sulfoxide + Reduced thioredoxin => H2O + L-Methionine + Oxidized thioredoxin  (cytosol)
   Genes: WP_027954334.1 or WP_027956224.1 or (WP_027953940.1 and WP_027956224.1) or (WP_027954464.1 and WP_027956224.1)

13. Methionine oxidation 2 (spontaneous)
   Hydrogen peroxide + L-Methionine => H2O + L-methionine-R-sulfoxide  (cytosol)
   Genes: none (spontaneous)

14. L-methionine-R-sulfoxide reductase, EC 1.8.4.14
   L-methionine-R-sulfoxide + Reduced thioredoxin => H2O + L-Methionine + Oxidized thioredoxin  (cytosol)
   Genes: WP_027954334.1

15. Methionine synthase, EC 2.1.1.13
   5-Methyltetrahydrofolate + L-Homocysteine => H+ + L-Methionine + 5,6,7,8-Tetrahydrofolate  (cytosol)
   Genes: WP_027953274.1 or WP_027954621.1 or WP_027956398.1

16. METS, EC 2.1.1.13
   5-Methyltetrahydrofolate + L-Homocysteine => L-Methionine + 5,6,7,8-Tetrahydrofolate  (cytosol)
   Genes: WP_027953274.1

17. Metb1, EC 2.5.1.48
   L-Cysteine + O Acetyl L homoserine => Acetate + L-Cystathionine + H+  (cytosol)
   Genes: WP_027956867.1

18. Cystathionine g lyase, EC 4.4.1.1
   L-Cystathionine + H2O => 2-Oxobutanoate + L-Cysteine + Ammonium  (cytosol)
   Genes: WP_027956867.1 or WP_035532807.1

19. O-succinylhomoserine lyase (L-cysteine), EC 2.5.1.48
   L-Cysteine + O-Succinyl-L-homoserine => L-Cystathionine + H+ + Succinate  (cytosol)
   Genes: WP_027956866.1 or WP_027956867.1 or WP_035532807.1

20. Cystathionine b-lyase, EC 4.4.1.8
   L-Cystathionine + H2O => L-Homocysteine + Ammonium + Pyruvate  (cytosol)
   Genes: WP_027956867.1 or WP_051254765.1

21. Homoserine O-succinyltransferase, EC 2.3.1.46
   L-Homoserine + Succinyl-CoA => CoA + O-Succinyl-L-homoserine  (cytosol)

22. O succinylhomoserine lyase  H2S, EC 2.5.1.-, 2.5.1.48
   Hydrogen sulfide + O-Succinyl-L-homoserine => L-Homocysteine + Succinate  (cytosol)
   Genes: WP_027953271.1

23. O-succinylhomoserine lyase (H2S), EC 2.5.1.48
   Hydrogen sulfide + O-Succinyl-L-homoserine => H+ + L-Homocysteine + Succinate  (cytosol)
   Genes: WP_027956866.1 or WP_027956867.1 or WP_035532807.1

24. O succinylhomoserine lyase  elimination   reversible, EC 4.2.99.9
   H2O + O-Succinyl-L-homoserine => 2-Oxobutanoate + H+ + Ammonium + Succinate  (cytosol)
   Genes: WP_027953271.1 or WP_027956867.1 or WP_035532807.1

Genes: WP_027955317.1, WP_027953365.1, WP_027956866.1, WP_027956867.1, WP_035532807.1, WP_051254765.1, WP_027954621.1, WP_035531797.1, WP_027953366.1, WP_027956481.1, WP_027953359.1, WP_027953274.1, WP_027956398.1, WP_027954334.1, WP_027956224.1, WP_027953940.1, WP_027954464.1, WP_027956085.1, WP_027953271.1

Subsystem: Methionine Metabolism